# Terpenoid backbone biosynthesis - Photinus pyralis (common eastern firefly)
KEGG pathway ppyr00900
Organism: Photinus pyralis (common eastern firefly) (Eukaryotes > Animals > Insects > Coleoptera)
Derived from the reference map by orthology, which does not show that the pathway is active here.
Class: Metabolism > Metabolism of terpenoids and polyketides

Terpenoids, also known as isoprenoids, are a large class of natural products consisting of isoprene (C5) units. There are two biosynthetic pathways, the mevalonate pathway and the non-mevalonate pathway or the MEP/DOXP pathway, for the terpenoid building blocks: isopentenyl diphosphate (IPP) and dimethylallyl diphosphate (DMAPP). The action of prenyltransferases then generates higher-order building blocks: geranyl diphosphate (GPP), farsenyl diphosphate (FPP), and geranylgeranyl diphosphate (GGPP), which are the precursors of monoterpenoids (C10), sesquiterpenoids (C15), and diterpenoids (C20), respectively. Condensation of these building blocks gives rise to the precursors of sterols (C30) and carotenoids (C40). The MEP/DOXP pathway is absent in higher animals and fungi, but in green plants the MEP/DOXP and mevalonate pathways co-exist in separate cellular compartments. The MEP/DOXP pathway, operating in the plastids, is responsible for the formation of essential oil monoterpenes and linalyl acetate, some sesquiterpenes, diterpenes, and carotenoids and phytol. The mevalonate pathway, operating in the cytosol, gives rise to triterpenes, sterols, and most sesquiterpenes.

[C5 isoprenoid biosynthesis, mevalonate pathway (module M00095, complete in this genome)]
1. Acetyl-CoA <=> Acetoacetyl-CoA. 2 Acetyl-CoA <=> CoA + Acetoacetyl-CoA (R00238, EC 2.3.1.9). Catalysed by acetyl-CoA C-acetyltransferase: Acat2 (116159031), Acat1 (116162757).
2. Acetoacetyl-CoA + Acetyl-CoA => (S)-3-Hydroxy-3-methylglutaryl-CoA. (S)-3-Hydroxy-3-methylglutaryl-CoA + CoA <=> Acetyl-CoA + H2O + Acetoacetyl-CoA (R01978, EC 2.3.3.10). Catalysed by hydroxymethylglutaryl-CoA synthase: 116160050, 116160051.
3. (S)-3-Hydroxy-3-methylglutaryl-CoA => (R)-Mevalonate. (R)-Mevalonate + CoA + 2 NADP+ <=> (S)-3-Hydroxy-3-methylglutaryl-CoA + 2 NADPH + 2 H+ (R02082, EC 1.1.1.34). Catalysed by hydroxymethylglutaryl-CoA reductase (NADPH): 116165087, 116165442, 116165673.
4. (R)-Mevalonate => (R)-5-Phosphomevalonate. ATP + (R)-Mevalonate <=> ADP + (R)-5-Phosphomevalonate (R02245, EC 2.7.1.36). Catalysed by mevalonate kinase: 116168296.
5. (R)-5-Phosphomevalonate => (R)-5-Diphosphomevalonate. ATP + (R)-5-Phosphomevalonate <=> ADP + (R)-5-Diphosphomevalonate (R03245, EC 2.7.4.2). Catalysed by phosphomevalonate kinase: 116162977.
6. (R)-5-Diphosphomevalonate => Isopentenyl diphosphate. ATP + (R)-5-Diphosphomevalonate <=> ADP + Orthophosphate + Isopentenyl diphosphate + CO2 (R01121, EC 4.1.1.33). Catalysed by diphosphomevalonate decarboxylase: Mvd (116173886).
7. Isopentenyl diphosphate <=> Dimethylallyl diphosphate (R01123, EC 5.3.3.2). Catalysed by isopentenyl-diphosphate Delta-isomerase: 116160024, 116173024, 116173039, 116173048.

[C10-C20 isoprenoid biosynthesis, non-plant eukaryotes (module M00367, complete in this genome)]
1. Dimethylallyl diphosphate + Isopentenyl diphosphate => Geranyl diphosphate. Dimethylallyl diphosphate + Isopentenyl diphosphate <=> Diphosphate + Geranyl diphosphate (R01658, EC 2.5.1.1). Catalysed by farnesyl diphosphate synthase: 116159258, 116159897, 116160432, 116161331, 116162897, 116165173, 116172935, 116173760, 116173761, 116173762, 116173763, 116173765, 116174916, 116175021, 116175085, 116175127, 116175203, 116177996, 116178734, 116181637, 116181971, 116181972, 116181974, 116181981, 116181983, 116181984; geranylgeranyl diphosphate synthase, type III: 116165536, 116181761.
2. Geranyl diphosphate + Isopentenyl diphosphate => trans,trans-Farnesyl diphosphate. Geranyl diphosphate + Isopentenyl diphosphate <=> Diphosphate + trans,trans-Farnesyl diphosphate (R02003, EC 2.5.1.10). Catalysed by farnesyl diphosphate synthase: 116159258, 116159897, 116160432, 116161331, 116162897, 116165173, 116172935, 116173760, 116173761, 116173762, 116173763, 116173765, 116174916, 116175021, 116175085, 116175127, 116175203, 116177996, 116178734, 116181637, 116181971, 116181972, 116181974, 116181981, 116181983, 116181984; geranylgeranyl diphosphate synthase, type III: 116165536, 116181761.
3. trans,trans-Farnesyl diphosphate + Isopentenyl diphosphate => Geranylgeranyl diphosphate. trans,trans-Farnesyl diphosphate + Isopentenyl diphosphate <=> Diphosphate + Geranylgeranyl diphosphate (R02061, EC 2.5.1.29). Catalysed by geranylgeranyl diphosphate synthase, type III: 116165536, 116181761.

[Further reactions]
- trans,trans-Farnesyl diphosphate => ditrans,polycis-Polyprenyl diphosphate. trans,trans-Farnesyl diphosphate + n Isopentenyl diphosphate <=> ditrans,polycis-Polyprenyl diphosphate + n Diphosphate (R05556, EC 2.5.1.87). Catalysed by ditrans,polycis-polyprenyl diphosphate synthase: 116178393; dehydrodolichyl diphosphate syntase complex subunit NUS1: Tango14 (116162638).
- (2E,6E)-Farnesol <=> 2-trans,6-trans-Farnesal. (2E,6E)-Farnesol + NADP+ <=> 2-trans,6-trans-Farnesal + NADPH + H+ (R03264, EC 1.1.1.216). Catalysed by NADP+-dependent farnesol dehydrogenase: 116159701, 116160923, 116161389, 116161464, 116162028, 116162558, 116162559, 116162560, 116162561, 116163329, 116163330, 116164197, 116164848, 116165177, 116167193, 116167605, 116168606, 116169221, 116169955, 116171171, 116171172, 116171173, 116171174, 116171175, 116171343, 116171372, 116171457, 116171742, 116172717, 116172764, 116173919, 116178160, 116178487, 116178536, 116178537, 116178618, 116178651, 116178845, 116179050, 116179119, 116179187, 116179311, 116179362, 116179566, 116179717.
- trans,trans-Farnesyl diphosphate => all-trans-Decaprenyl diphosphate. trans,trans-Farnesyl diphosphate + 7 Isopentenyl diphosphate <=> all-trans-Decaprenyl diphosphate + 7 Diphosphate (R09249, EC 2.5.1.91). Catalysed by decaprenyl-diphosphate synthase subunit 1: qless (116165398); decaprenyl-diphosphate synthase subunit 2: 116170874, 116170875, 116170976, 116170977.
- trans,trans-Farnesyl diphosphate => S-Farnesyl protein. trans,trans-Farnesyl diphosphate + Protein-cysteine <=> S-Farnesyl protein + Diphosphate (R09844, EC 2.5.1.58). Catalysed by protein farnesyltransferase subunit beta: Fntb (116171473); protein farnesyltransferase/geranylgeranyltransferase type-1 subunit alpha: Fnta (116164659).
- S-Farnesyl protein => Protein C-terminal S-farnesyl-L-cysteine. S-Farnesyl protein + H2O <=> Protein C-terminal S-farnesyl-L-cysteine + Peptide (R09845, EC 3.4.24.84). Catalysed by STE24 endopeptidase: 116163728, 116181831; intramembrane prenyl-peptidase: Sras (116174462).
- Protein C-terminal S-farnesyl-L-cysteine => Protein C-terminal S-farnesyl-L-cysteine methyl ester. S-Adenosyl-L-methionine + Protein C-terminal S-farnesyl-L-cysteine <=> S-Adenosyl-L-homocysteine + Protein C-terminal S-farnesyl-L-cysteine methyl ester (R04496, EC 2.1.1.100). Catalysed by protein-S-isoprenylcysteine O-methyltransferase: ste14 (116170419).

[Compounds on the reference map, across all species]
Pyruvate; Acetyl-CoA; D-Glyceraldehyde 3-phosphate; Isopentenyl diphosphate; Dimethylallyl diphosphate; Acetoacetyl-CoA; Geranyl diphosphate; Geranylgeranyl diphosphate; (S)-3-Hydroxy-3-methylglutaryl-CoA; (R)-Mevalonate; trans,trans-Farnesyl diphosphate; (R)-5-Phosphomevalonate; (2E,6E)-Farnesol; (R)-5-Diphosphomevalonate; all-trans-Hexaprenyl diphosphate; cis-1,4-Polyisoprene; 2-trans,6-trans-Farnesal; all-trans-Nonaprenyl diphosphate; all-trans-Octaprenyl diphosphate; all-trans-Heptaprenyl diphosphate; all-trans-Pentaprenyl diphosphate; Protein C-terminal S-farnesyl-L-cysteine; di-trans,poly-cis-Undecaprenyl diphosphate; Protein C-terminal S-farnesyl-L-cysteine methyl ester; Phytyl diphosphate; ditrans,polycis-Polyprenyl diphosphate; Polyprenol; 2-C-Methyl-D-erythritol 4-phosphate; 4-(Cytidine 5'-diphospho)-2-C-methyl-D-erythritol; 2-Phospho-4-(cytidine 5'-diphospho)-2-C-methyl-D-erythritol; 1-Deoxy-D-xylulose 5-phosphate; 2-C-Methyl-D-erythritol 2,4-cyclodiphosphate; 1-Hydroxy-2-methyl-2-butenyl 4-diphosphate; Isoprene; 2-cis,6-trans-Farnesyl diphosphate; all-trans-Decaprenyl diphosphate; trans,octacis-Decaprenyl diphosphate; Farnesylcysteine; 2-cis,6-cis-Farnesyl diphosphate; tritrans,heptacis-Undecaprenyl diphosphate; trans,polycis-Polyprenyl diphosphate; S-Farnesyl protein; trans,trans-Farnesyl phosphate; Isopentenyl phosphate; (R)-Mevalonate 3-phosphate; (R)-Mevalonate 3,5-bisphosphate; trans-Anhydromevalonate 5-phosphate

[Modules complete in this genome]
- C10-C20 isoprenoid biosynthesis, non-plant eukaryotes (M00367)
- C5 isoprenoid biosynthesis, mevalonate pathway (M00095)

[Related pathways]
- Glycolysis / Gluconeogenesis; Steroid biosynthesis; Ubiquinone and other terpenoid-quinone biosynthesis; Cysteine and methionine metabolism; N-Glycan biosynthesis
